Organism: Aliidiomarina sanyensis. Proteins placed by automatic annotation (unreviewed entries).

Sub-pathway: chorismate from D-erythrose 4-phosphate and phosphoenolpyruvate
Step 2 of 7: 3-dehydroquinate synthase (EC 4.2.3.4). Genes: aroB (CWE11_07915, A0A432WFV3)
  7-phospho-2-dehydro-3-deoxy-D-arabino-heptonate = 3-dehydroquinate + phosphate [RHEA:21968]
Step 3 of 7: 3-dehydroquinate dehydratase (EC 4.2.1.10). Genes: aroQ (CWE11_11525, A0A432WAR4)
  3-dehydroquinate = 3-dehydroshikimate + H2O [RHEA:21096]
Step 4 of 7: shikimate dehydrogenase (NADP(+)) (EC 1.1.1.25). Genes: aroE (CWE11_03680, A0A432WPZ1)
  shikimate + NADP(+) = 3-dehydroshikimate + NADPH + H(+) [RHEA:17737]
Step 5 of 7: shikimate kinase (EC 2.7.1.71). Genes: aroK (CWE11_07920, A0A432WG08)
  shikimate + ATP = 3-phosphoshikimate + ADP + H(+) [RHEA:13121]
Step 6 of 7: 3-phosphoshikimate 1-carboxyvinyltransferase (EC 2.5.1.19). Genes: aroA (CWE11_01760, A0A432WS28)
  3-phosphoshikimate + phosphoenolpyruvate = 5-O-(1-carboxyvinyl)-3-phosphoshikimate + phosphate [RHEA:21256]
Step 7 of 7: chorismate synthase (EC 4.2.3.5). Genes: aroC (CWE11_08250, A0A432WEU3)
  5-O-(1-carboxyvinyl)-3-phosphoshikimate = chorismate + phosphate [RHEA:21020]

Pathway: chorismate biosynthesis (metabolic intermediate biosynthesis) in Aliidiomarina sanyensis.
